Organism: Pseudooceanicola spongiae. Proteins placed by automatic annotation (unreviewed entries).

Sub-pathway: GMP from XMP (L-Gln route)
Step 1 of 1: GMP synthase (glutamine-hydrolyzing) (EC 6.3.5.2). Genes: guaA (F3W81_03395, A0A7L9WLL5)
  XMP + L-glutamine + ATP + H2O = GMP + L-glutamate + AMP + diphosphate + 2 H(+) [RHEA:11680]

Pathway: GMP biosynthesis (purine metabolism) in Pseudooceanicola spongiae.
